Carbohydrate-active enzymes of one genome, by CAZy family (locus or protein name [GenBank protein]).
Glycoside Hydrolases (GH) in 55 proteins; GlycosylTransferases (GT) in 38 proteins; Polysaccharide Lyases (PL) in 2 proteins; Carbohydrate Esterases (CE) in 8 proteins; Carbohydrate-Binding Modules (CBM) in 8 proteins

GH1
  WAE31_02170 [XUP36784.1]
GH2
  WAE31_12195 [XUP35152.1]
GH3
  WAE31_12545 [XUP35200.1]
  WAE31_07570 [XUP37480.1]
  WAE31_04185 (fragment) [XUP38039.1]
  WAE31_19450 (NagZ) [XUP36168.1]
  WAE31_12190 [XUP35151.1]
GH5
  WAE31_05050 [XUP37135.1]
  WAE31_12565 [XUP35203.1]
  WAE31_05035 [XUP37133.1]
  WAE31_05045 [XUP37134.1]
GH5+CBM63
  WAE31_08135 [XUP37550.1]
GH6
  WAE31_08140 [XUP38099.1]
GH9
  WAE31_13130 [XUP35275.1]
GH10
  WAE31_04260 [XUP37051.1]
GH12
  WAE31_00940 [XUP37997.1]
GH13
  WAE31_05575 (TreS) [XUP37200.1]
  WAE31_09155 [XUP37672.1]
GH15
  WAE31_21805 [XUP36488.1]
  WAE31_06670 [XUP37346.1]
GH18
  WAE31_12205 [XUP35154.1]
GH20
  WAE31_12200 [XUP35153.1]
GH23
  WAE31_15665 [XUP35635.1]
GH28
  WAE31_15365 [XUP35588.1]
GH29
  WAE31_12210 [XUP35155.1]
  WAE31_11330 [XUP37974.1]
GH30
  WAE31_21715 [XUP38293.1]
GH31
  WAE31_12460 [XUP35186.1]
GH35
  WAE31_12465 (GalD) [XUP35187.1]
  WAE31_12945 [XUP38169.1]
GH43
  WAE31_12985 [XUP35262.1]
  WAE31_04285 [XUP37054.1]
GH43+CBM91
  WAE31_04180 [XUP37048.1]
GH67
  WAE31_04165 [XUP38038.1]
GH73
  WAE31_13570 (FlgJ) [XUP35331.1]
GH84
  WAE31_07255 [XUP37435.1]
GH92
  WAE31_18275 [XUP36002.1]
GH103
  WAE31_12395 [XUP35180.1]
  WAE31_08505 (MltB) [XUP37594.1]
  WAE31_04485 [XUP37074.1]
GH113
  WAE31_00995 [XUP36618.1]
GH121
  WAE31_12980 [XUP35261.1]
GH125
  WAE31_18270 [XUP36001.1]
GH146
  WAE31_13000 [XUP35263.1]
GH158
  WAE31_09125 [XUP37667.1]
GH186
  WAE31_05520 [XUP37192.1]
GHnc
  WAE31_14340 [XUP35439.1]
  WAE31_00395 [XUP35025.1]
  WAE31_03240 [XUP36918.1]
  WAE31_00075 [XUP35014.1]
GT1
  WAE31_07295 [XUP37439.1]
GT2
  WAE31_06640 [XUP37341.1]
  WAE31_20365 [XUP36299.1]
  WAE31_07990 [XUP37537.1]
  WAE31_07355 [XUP37448.1]
  WAE31_08705 (PgaC) [XUP37618.1]
  WAE31_08250 (MdoH) [XUP37559.1]
  WAE31_02025 [XUP36767.1]
  WAE31_01015 [XUP37998.1]
  WAE31_16915 [XUP35820.1]
GT2+GT2
  WAE31_01420 [XUP36675.1]
  WAE31_13440 [XUP38182.1]
GT2+GTnc
  WAE31_18405 [XUP36023.1]
GT4
  WAE31_00695 [XUP36581.1]
  WAE31_12730 [XUP35226.1]
  WAE31_16885 [XUP35814.1]
  WAE31_01415 [XUP38008.1]
  WAE31_16880 [XUP35813.1]
  WAE31_21185 [XUP36412.1]
GT5
  WAE31_03165 (GlgA) [XUP36910.1]
GT9
  WAE31_20980 [XUP36386.1]
GT19
  WAE31_19050 (LpxB) [XUP36105.1]
GT20
  WAE31_21810 (OtsA) [XUP36489.1]
GT26
  WAE31_12755 [XUP35230.1]
GT28
  WAE31_09060 (MurG) [XUP37657.1]
GT30
  WAE31_00655 (WaaA) [XUP36576.1]
GT32
  WAE31_15955 [XUP35680.1]
GT41
  WAE31_09810 [XUP37764.1]
GT51
  WAE31_22085 [XUP36518.1]
  WAE31_20370 (MtgA) [XUP36300.1]
  WAE31_18400 (MrcB) [XUP36022.1]
GT70
  WAE31_12745 [XUP35228.1]
GT94
  WAE31_12735 [XUP35227.1]
GT119
  WAE31_09055 (FtsW) [XUP37656.1]
GT121
  WAE31_00690 [XUP36580.1]
  WAE31_07985 [XUP37536.1]
GTnc
  WAE31_08790 [XUP37625.1]
PL4
  WAE31_00935 [XUP36612.1]
PL9
  WAE31_04685 [XUP37099.1]
CE4
  WAE31_00505 (fragment) [XUP37983.1]
  WAE31_06440 (PuuE) [XUP37318.1]
CE4+GHnc
  WAE31_08710 (PgaB) [XUP38112.1]
CE8
  WAE31_15360 [XUP35587.1]
CE9
  WAE31_08690 (NagA) [XUP37616.1]
CE11
  WAE31_09090 (LpxC) [XUP37661.1]
CE20
  WAE31_04170 [XUP37046.1]
  WAE31_12470 [XUP35188.1]
CBM48+GH13
  WAE31_03175 (TreZ) [XUP36911.1]
  WAE31_05570 (GlgB) [XUP37199.1]
  WAE31_21410 (GlgX) [XUP38287.1]
  WAE31_03195 (GlgX) [XUP36913.1]
CBM50
  WAE31_07960 [XUP37531.1]
  WAE31_16735 [XUP35788.1]

This is Xanthomonas axonopodis pv. vasculorum LMG 903.